Malonyl-CoA biosynthesis in Paracidovorax avenae ATCC 19860

Class: Lipid metabolism. Proteins placed by automatic annotation (unreviewed entries).

Sub-pathway: malonyl-CoA from acetyl-CoA
Step 1 of 1: biotin carboxylase (EC 6.3.4.14). Genes: Acav_0790 (F0Q8P5)
  N(6)-biotinyl-L-lysyl-[protein] + hydrogencarbonate + ATP = N(6)-carboxybiotinyl-L-lysyl-[protein] + ADP + phosphate + H(+) [RHEA:13501]
Step 1 of 1: acetyl-CoA carboxytransferase (EC 2.1.3.15). Genes: accD (Acav_1228, F0Q0C5), accA (Acav_2808, F0Q405)
  N(6)-carboxybiotinyl-L-lysyl-[protein] + acetyl-CoA = N(6)-biotinyl-L-lysyl-[protein] + malonyl-CoA [RHEA:54728]
